Glutathione biosynthesis in Thioclava atlantica

Class: Sulfur metabolism. Proteins placed by automatic annotation (unreviewed entries).

Sub-pathway: glutathione from L-cysteine and L-glutamate
Step 2 of 2: glutathione synthase (EC 6.3.2.3). Genes: gshB (DW2_01190, A0A085U183)
  gamma-L-glutamyl-L-cysteine + glycine + ATP = glutathione + ADP + phosphate + H(+) [RHEA:13557]
